Target: Cimap1b
Organism: Rattus norvegicus (translated from human by orthology)
Evidence: text mining, prediction, high-throughput screens or automatic expansion of pathway diagrams; not curated as such by hand
Identifier: D4AD19

Text-mined or predicted regulation:
1. Transcription factors without a cited paper, each regulates transcription of Cimap1b: A6KC47, E2f4, Egr1, Fos, Hnf4a [PAZAR, DoRothEA confidence D]; F7EYG9, Nfkb1 [ENCODE-proximal]